Clusters of the STRING functional association network
Organism: Cynara cardunculus var. scolymus

Rab3GAP catalytic subunit, and COPI-independent Golgi-to-ER retrograde traffic: Ccrd_007583, Ccrd_022619, Ccrd_019555, Ccrd_016633, Ccrd_003841, Ccrd_011286
Mixed, incl. HOPS complex, and Wax synthase: Ccrd_026037, Ccrd_025966, Ccrd_025389, Ccrd_024395, Ccrd_026159, Ccrd_004716, Ccrd_004033, Ccrd_002012, Ccrd_002016, Ccrd_001168, Ccrd_001015, Ccrd_001009, Ccrd_000024, Ccrd_020620, Ccrd_019736, Ccrd_019646, Ccrd_018866, Ccrd_018696, Ccrd_016850, Ccrd_016416, Ccrd_014764, Ccrd_014739, Ccrd_014438, Ccrd_012943, Ccrd_011866, Ccrd_010872, Ccrd_010463, Ccrd_009988, Ccrd_026815, Ccrd_007262, Ccrd_005926, Ccrd_004971, Ccrd_005609, Ccrd_000704, Ccrd_020259, Ccrd_012941, Ccrd_012646, Ccrd_010205, Ccrd_000428, Ccrd_021558, Ccrd_012271
HOPS complex, and Vacuolar fusion protein Mon1: Ccrd_025966, Ccrd_025389, Ccrd_004716, Ccrd_002012, Ccrd_002016, Ccrd_019736, Ccrd_019646, Ccrd_018866, Ccrd_016416, Ccrd_014764, Ccrd_014438, Ccrd_010463, Ccrd_009988, Ccrd_026815, Ccrd_007262, Ccrd_004971, Ccrd_005609, Ccrd_000704, Ccrd_000428, Ccrd_021558, Ccrd_012271
HOPS complex, and Mon1-Ccz1 complex: Ccrd_025389, Ccrd_004716, Ccrd_002012, Ccrd_002016, Ccrd_019646, Ccrd_018866, Ccrd_016416, Ccrd_014764, Ccrd_014438, Ccrd_010463, Ccrd_026815, Ccrd_007262, Ccrd_005609, Ccrd_000704, Ccrd_000428, Ccrd_012271
HOPS complex: Ccrd_025389, Ccrd_002016, Ccrd_019646, Ccrd_018866, Ccrd_016416, Ccrd_014764, Ccrd_014438, Ccrd_010463, Ccrd_026815, Ccrd_007262, Ccrd_000704
Nuclear exosome (RNase complex), and rRNA-processing arch domain: Ccrd_007616, Ccrd_007443, Ccrd_006563, Ccrd_003517, Ccrd_000614, Ccrd_018206, Ccrd_015315, Ccrd_014298, Ccrd_010972, Ccrd_021890, Ccrd_013743, Ccrd_012908, Ccrd_012285, Ccrd_012126, Ccrd_024697, Ccrd_004412
HOPS complex: Ccrd_019646, Ccrd_016416, Ccrd_014764, Ccrd_007262, Ccrd_000704
HOPS complex: Ccrd_002016, Ccrd_018866, Ccrd_014438, Ccrd_010463, Ccrd_026815
Wax synthase, and Endocytic vesicle: Ccrd_026037, Ccrd_024395, Ccrd_004033, Ccrd_001168, Ccrd_001015, Ccrd_001009, Ccrd_000024, Ccrd_020620, Ccrd_018696, Ccrd_014739, Ccrd_012943, Ccrd_011866, Ccrd_020259, Ccrd_012941, Ccrd_012646, Ccrd_010205
U4 snRNA 3-end processing: Ccrd_006563, Ccrd_003517, Ccrd_000614, Ccrd_018206, Ccrd_015315, Ccrd_014298, Ccrd_010972, Ccrd_021890, Ccrd_013743, Ccrd_012285
Endocytic vesicle, and Wax synthase: Ccrd_024395, Ccrd_004033, Ccrd_001015, Ccrd_000024, Ccrd_018696, Ccrd_014739, Ccrd_012943, Ccrd_011866, Ccrd_020259, Ccrd_012941, Ccrd_012646
Mixed, incl. VPS9 domain, and ADP-ribosylation factor family: Ccrd_004033, Ccrd_018696, Ccrd_014739, Ccrd_012943, Ccrd_012646
Retromer complex, and Xyloglucan endotransglucosylase/hydrolase: Ccrd_024020, Ccrd_005242, Ccrd_020299, Ccrd_018807, Ccrd_017521, Ccrd_016853, Ccrd_016452, Ccrd_012860, Ccrd_011627, Ccrd_011392, Ccrd_010292, Ccrd_025290, Ccrd_002123, Ccrd_020658, Ccrd_018969, Ccrd_014279, Ccrd_012499, Ccrd_018162, Ccrd_014025
Retromer complex: Ccrd_024020, Ccrd_005242, Ccrd_018807, Ccrd_017521, Ccrd_016452, Ccrd_011627, Ccrd_011392, Ccrd_010292, Ccrd_002123, Ccrd_014279, Ccrd_012499, Ccrd_018162, Ccrd_014025
Retromer complex: Ccrd_018807, Ccrd_011392, Ccrd_010292, Ccrd_002123, Ccrd_014279, Ccrd_012499, Ccrd_018162, Ccrd_014025
KH domain, and Nuclear mRNA surveillance: Ccrd_003517, Ccrd_015315, Ccrd_014298, Ccrd_010972, Ccrd_021890
Exocyst, and Exocyst complex component Sec10: Ccrd_024109, Ccrd_024502, Ccrd_026587, Ccrd_026738, Ccrd_008950, Ccrd_007396, Ccrd_006595, Ccrd_005938, Ccrd_005307, Ccrd_004314, Ccrd_003830, Ccrd_003445, Ccrd_000022, Ccrd_000013, Ccrd_023872, Ccrd_023541, Ccrd_023512, Ccrd_020082, Ccrd_020084, Ccrd_020083, Ccrd_019525, Ccrd_019291, Ccrd_016571, Ccrd_016077, Ccrd_015881, Ccrd_015905, Ccrd_015817, Ccrd_015053, Ccrd_015054, Ccrd_015055, Ccrd_012722, Ccrd_011916, Ccrd_009791, Ccrd_009597, Ccrd_009231, Ccrd_009080, Ccrd_009078, Ccrd_008949, Ccrd_005060, Ccrd_002230, Ccrd_002068, Ccrd_000043, Ccrd_023405, Ccrd_022165, Ccrd_017991, Ccrd_016568, Ccrd_014228, Ccrd_013410, Ccrd_011839, Ccrd_009079, Ccrd_023926, Ccrd_006331, Ccrd_005045, Ccrd_015458, Ccrd_012060, Ccrd_009651
Exocyst, and Exocyst complex component Sec10: Ccrd_024502, Ccrd_026738, Ccrd_008950, Ccrd_007396, Ccrd_006595, Ccrd_005938, Ccrd_005307, Ccrd_004314, Ccrd_003830, Ccrd_003445, Ccrd_000013, Ccrd_023872, Ccrd_023541, Ccrd_023512, Ccrd_020082, Ccrd_020084, Ccrd_020083, Ccrd_019525, Ccrd_019291, Ccrd_016571, Ccrd_016077, Ccrd_015881, Ccrd_015905, Ccrd_015817, Ccrd_015053, Ccrd_015054, Ccrd_015055, Ccrd_011916, Ccrd_009791, Ccrd_009597, Ccrd_009231, Ccrd_009080, Ccrd_009078, Ccrd_008949, Ccrd_005060, Ccrd_002230, Ccrd_000043, Ccrd_023405, Ccrd_022165, Ccrd_017991, Ccrd_016568, Ccrd_014228, Ccrd_013410, Ccrd_011839, Ccrd_009079, Ccrd_023926, Ccrd_006331, Ccrd_005045, Ccrd_015458, Ccrd_012060, Ccrd_009651
Exocyst: Ccrd_024502, Ccrd_026738, Ccrd_008950, Ccrd_007396, Ccrd_006595, Ccrd_005938, Ccrd_005307, Ccrd_004314, Ccrd_003830, Ccrd_003445, Ccrd_000013, Ccrd_023872, Ccrd_023512, Ccrd_020082, Ccrd_020084, Ccrd_020083, Ccrd_019291, Ccrd_016571, Ccrd_016077, Ccrd_015881, Ccrd_015817, Ccrd_015053, Ccrd_015054, Ccrd_015055, Ccrd_011916, Ccrd_009791, Ccrd_009597, Ccrd_009231, Ccrd_009080, Ccrd_009078, Ccrd_008949, Ccrd_005060, Ccrd_000043, Ccrd_023405, Ccrd_022165, Ccrd_017991, Ccrd_016568, Ccrd_014228, Ccrd_013410, Ccrd_011839, Ccrd_009079, Ccrd_006331, Ccrd_005045, Ccrd_015458, Ccrd_012060
Exocyst: Ccrd_024502, Ccrd_026738, Ccrd_008950, Ccrd_007396, Ccrd_006595, Ccrd_005938, Ccrd_005307, Ccrd_004314, Ccrd_003830, Ccrd_003445, Ccrd_000013, Ccrd_023872, Ccrd_020082, Ccrd_020084, Ccrd_020083, Ccrd_019291, Ccrd_016571, Ccrd_016077, Ccrd_015881, Ccrd_015817, Ccrd_015053, Ccrd_015054, Ccrd_015055, Ccrd_011916, Ccrd_009791, Ccrd_009231, Ccrd_009080, Ccrd_009078, Ccrd_008949, Ccrd_005060, Ccrd_023405, Ccrd_022165, Ccrd_017991, Ccrd_014228, Ccrd_013410, Ccrd_011839, Ccrd_009079, Ccrd_006331, Ccrd_005045, Ccrd_015458
Exocyst: Ccrd_024502, Ccrd_008950, Ccrd_007396, Ccrd_006595, Ccrd_005938, Ccrd_005307, Ccrd_004314, Ccrd_003830, Ccrd_003445, Ccrd_000013, Ccrd_020082, Ccrd_020084, Ccrd_020083, Ccrd_019291, Ccrd_016571, Ccrd_016077, Ccrd_015881, Ccrd_015053, Ccrd_015054, Ccrd_015055, Ccrd_011916, Ccrd_009791, Ccrd_009231, Ccrd_009080, Ccrd_009078, Ccrd_008949, Ccrd_005060, Ccrd_023405, Ccrd_022165, Ccrd_017991, Ccrd_014228, Ccrd_013410, Ccrd_009079, Ccrd_006331, Ccrd_015458
Exocyst: Ccrd_024502, Ccrd_008950, Ccrd_007396, Ccrd_006595, Ccrd_005938, Ccrd_005307, Ccrd_004314, Ccrd_003830, Ccrd_003445, Ccrd_020082, Ccrd_020084, Ccrd_020083, Ccrd_016571, Ccrd_016077, Ccrd_015053, Ccrd_015054, Ccrd_015055, Ccrd_011916, Ccrd_009791, Ccrd_009231, Ccrd_009080, Ccrd_009078, Ccrd_008949, Ccrd_005060, Ccrd_023405, Ccrd_022165, Ccrd_017991, Ccrd_014228, Ccrd_013410, Ccrd_009079
Golgi to plasma membrane transport, and Exocyst complex component Sec10: Ccrd_024502, Ccrd_008950, Ccrd_006595, Ccrd_005938, Ccrd_005307, Ccrd_004314, Ccrd_003830, Ccrd_020082, Ccrd_020084, Ccrd_020083, Ccrd_016077, Ccrd_015053, Ccrd_015054, Ccrd_015055, Ccrd_011916, Ccrd_009791, Ccrd_009231, Ccrd_009080, Ccrd_009078, Ccrd_008949, Ccrd_005060, Ccrd_023405, Ccrd_022165, Ccrd_013410, Ccrd_009079
Golgi to plasma membrane transport, and Exocyst complex component Sec10: Ccrd_024502, Ccrd_006595, Ccrd_005938, Ccrd_005307, Ccrd_003830, Ccrd_020082, Ccrd_020083, Ccrd_016077, Ccrd_015053, Ccrd_015054, Ccrd_015055, Ccrd_011916, Ccrd_009791, Ccrd_009078, Ccrd_008949, Ccrd_005060, Ccrd_023405, Ccrd_022165, Ccrd_013410, Ccrd_009079
VxPx cargo-targeting to cilium, and Exocyst component Exo84, C-terminal, subdomain 1: Ccrd_024502, Ccrd_006595, Ccrd_005938, Ccrd_020083, Ccrd_015053, Ccrd_015055, Ccrd_011916, Ccrd_009791, Ccrd_009078, Ccrd_005060, Ccrd_023405, Ccrd_022165, Ccrd_013410
Extracellular exosome, and Vps52 / Sac2 family: Ccrd_011916, Ccrd_009078, Ccrd_005060, Ccrd_023405, Ccrd_022165
Mixed, incl. Exocyst complex component Sec10, and Exocyst component Exo84, C-terminal, subdomain 1: Ccrd_020082, Ccrd_016077, Ccrd_015054, Ccrd_008949, Ccrd_009079
Mixed, incl. Nucleoprotein TPR/MLP1, and Exocyst complex component Sec10: Ccrd_008950, Ccrd_004314, Ccrd_020084, Ccrd_009231, Ccrd_009080
Mixed, incl. Exocytic vesicle, and Class XI myosin, cargo binding domain: Ccrd_003214, Ccrd_021119, Ccrd_020571, Ccrd_022611, Ccrd_022065
Mixed, incl. Negative regulation of plant-type hypersensitive response, and Response to peptide hormone: Ccrd_026633, Ccrd_003863, Ccrd_002757, Ccrd_011441, Ccrd_016544
Clathrin coat, and AP-type membrane coat adaptor complex: Ccrd_026543, Ccrd_024975, Ccrd_024365, Ccrd_024881, Ccrd_008286, Ccrd_008158, Ccrd_007885, Ccrd_007574, Ccrd_007611, Ccrd_007272, Ccrd_006494, Ccrd_006442, Ccrd_006125, Ccrd_004863, Ccrd_003644, Ccrd_002789, Ccrd_002538, Ccrd_002281, Ccrd_001843, Ccrd_000097, Ccrd_023593, Ccrd_021473, Ccrd_020989, Ccrd_020305, Ccrd_019673, Ccrd_018986, Ccrd_018867, Ccrd_017316, Ccrd_017218, Ccrd_016833, Ccrd_016040, Ccrd_015958, Ccrd_015494, Ccrd_014722, Ccrd_014634, Ccrd_013429, Ccrd_013440, Ccrd_013360, Ccrd_013029, Ccrd_012323, Ccrd_011668, Ccrd_010880, Ccrd_009729, Ccrd_009327, Ccrd_025057, Ccrd_024666, Ccrd_008114, Ccrd_006623, Ccrd_006311, Ccrd_002717, Ccrd_000077, Ccrd_018935, Ccrd_017263, Ccrd_016765, Ccrd_015172, Ccrd_014636, Ccrd_013969, Ccrd_013792, Ccrd_003309
AP-type membrane coat adaptor complex, and Small GTPase superfamily, ARF/SAR type: Ccrd_024881, Ccrd_008158, Ccrd_007611, Ccrd_006442, Ccrd_006125, Ccrd_002789, Ccrd_002281, Ccrd_001843, Ccrd_000097, Ccrd_023593, Ccrd_020989, Ccrd_018986, Ccrd_017218, Ccrd_016040, Ccrd_015958, Ccrd_015494, Ccrd_013429, Ccrd_013440, Ccrd_013360, Ccrd_010880, Ccrd_009327, Ccrd_025057, Ccrd_024666, Ccrd_008114, Ccrd_006311, Ccrd_000077, Ccrd_016765, Ccrd_014636, Ccrd_013792
AP-type membrane coat adaptor complex: Ccrd_024881, Ccrd_008158, Ccrd_007611, Ccrd_006442, Ccrd_006125, Ccrd_002789, Ccrd_001843, Ccrd_000097, Ccrd_023593, Ccrd_020989, Ccrd_017218, Ccrd_016040, Ccrd_015958, Ccrd_013429, Ccrd_010880, Ccrd_009327, Ccrd_025057, Ccrd_024666, Ccrd_006311, Ccrd_000077, Ccrd_016765, Ccrd_014636, Ccrd_013792
Lysosome Vesicle Biogenesis: Ccrd_024881, Ccrd_008158, Ccrd_007611, Ccrd_006442, Ccrd_006125, Ccrd_002789, Ccrd_001843, Ccrd_000097, Ccrd_023593, Ccrd_020989, Ccrd_016040, Ccrd_015958, Ccrd_013429, Ccrd_009327, Ccrd_025057, Ccrd_024666, Ccrd_006311, Ccrd_014636
AP-1 adaptor complex, and Clathrin adaptor, mu subunit, conserved site: Ccrd_024881, Ccrd_008158, Ccrd_006442, Ccrd_006125, Ccrd_001843, Ccrd_000097, Ccrd_023593, Ccrd_016040, Ccrd_015958, Ccrd_024666, Ccrd_014636
AP-1 adaptor complex, and Region in Clathrin and VPS: Ccrd_008158, Ccrd_006125, Ccrd_000097, Ccrd_015958, Ccrd_014636
LDL clearance, and ENTH domain: Ccrd_026543, Ccrd_024975, Ccrd_024365, Ccrd_008286, Ccrd_007885, Ccrd_007574, Ccrd_007272, Ccrd_006494, Ccrd_004863, Ccrd_003644, Ccrd_002538, Ccrd_021473, Ccrd_020305, Ccrd_019673, Ccrd_017316, Ccrd_016833, Ccrd_014722, Ccrd_014634, Ccrd_013029, Ccrd_012323, Ccrd_011668, Ccrd_009729, Ccrd_006623, Ccrd_002717, Ccrd_018935, Ccrd_017263, Ccrd_015172, Ccrd_013969, Ccrd_003309
LDL clearance, and Clathrin vesicle coat: Ccrd_026543, Ccrd_024975, Ccrd_024365, Ccrd_008286, Ccrd_007885, Ccrd_007574, Ccrd_007272, Ccrd_006494, Ccrd_003644, Ccrd_002538, Ccrd_021473, Ccrd_017316, Ccrd_016833, Ccrd_014722, Ccrd_014634, Ccrd_012323, Ccrd_011668, Ccrd_006623, Ccrd_002717, Ccrd_018935, Ccrd_017263, Ccrd_015172, Ccrd_013969, Ccrd_003309
LDL clearance, and NECAP, PHear domain: Ccrd_026543, Ccrd_024975, Ccrd_024365, Ccrd_008286, Ccrd_007885, Ccrd_007574, Ccrd_007272, Ccrd_003644, Ccrd_002538, Ccrd_017316, Ccrd_016833, Ccrd_014634, Ccrd_012323, Ccrd_011668, Ccrd_002717, Ccrd_015172, Ccrd_013969, Ccrd_003309
Mixed, incl. LDL clearance, and Beta-adaptin appendage, C-terminal subdomain: Ccrd_026543, Ccrd_024975, Ccrd_024365, Ccrd_008286, Ccrd_007885, Ccrd_007574, Ccrd_007272, Ccrd_003644, Ccrd_002538, Ccrd_012323, Ccrd_002717, Ccrd_013969
